Organism: Xenopus tropicalis

Inferred computationally, by protein orthology, from the curated human pathway; names of forms and residue numbers follow that pathway's proteins.

Steps in order:

Reaction 1: PHGDH tetramer dehydrogenates 3PG
Equation: 3PG + NAD => H+ + 3POPA + NADH
Location: cytosol
Catalyst: PHGDH tetramer, phosphoglycerate dehydrogenase activity (EC 1.1.1.95)
Where:
  3PG = 3-phosphonato-D-glycerate(3-)
  3POPA = 3-phosphonatooxypyruvate(3-)
  PHGDH tetramer = complex of 4 PHGDH
References, PMID: 19235232
Next: step 2
Leads on, in another pathway, to: MDH1 reduces OA

Reaction 2: PXLP-K200-PSAT1 dimer transfers amino group from L-Glu to 3POPA
Equation: L-Glu + 3POPA => O-P-Ser + 2OG
Location: cytosol
Catalyst: PXLP-K200-PSAT1 dimer, O-phospho-L-serine:2-oxoglutarate transaminase activity (EC 2.6.1.52)
Where:
  L-Glu = L-glutamate(1-)
  O-P-Ser = O-phosphonato-L-serine(2-)
  2OG = 2-oxoglutarate(2-)
  PXLP-K200-PSAT1 dimer = complex of 2 PXLP-K200-PSAT1
  PXLP-K200-PSAT1: with N6-pyridoxal phosphate-L-lysine at 200
References, PMID: 12633500
Next: step 3

Reaction 3: phosphoserine is dephosphorylated
Equation: O-P-Ser + H2O => Pi + Ser
Location: cytosol
Catalyst: PSPH:Mg2+ dimer, L-phosphoserine phosphatase activity (EC 3.1.3.3)
Where:
  Ser = L-serine zwitterion
  PSPH:Mg2+ dimer = complex of 2 PSPH, 2 Mg2+
References, PMID: 9188776
Next: step 7, step 6, step 4, step 8

Reaction 4: L-serine => D-serine
Equation: Ser => D-Ser
Location: cytosol
Catalyst: PXLP-K56-SRR dimer, serine racemase activity (EC 5.1.1.18)
Activators (+): ATP | Mg2+
Where:
  D-Ser = D-serine zwitterion
  PXLP-K56-SRR dimer = complex of 2 PXLP-K56-SRR
  PXLP-K56-SRR: with N6-pyridoxal phosphate-L-lysine at 56
References, PMID: 20106978, 15193426, 12393813, 24795622, 15536068, 11054547
Next: step 5, step 6

Reaction 5: D-serine => NH4(+) + pyruvate
Equation: D-Ser => NH4+ + PYR
Location: cytosol
Catalyst: PXLP-K56-SRR dimer, D-serine ammonia-lyase activity (EC 4.3.1.18)
Activators (+): ATP | Mg2+
Where:
  PYR = pyruvate
References, PMID: 20106978, 12393813, 24795622, 15536068, 11054547

Reaction 6: L-serine => NH4(+) + pyruvate
Equation: Ser => NH4+ + PYR
Location: cytosol
Catalyst: PXLP-K56-SRR dimer, D-serine ammonia-lyase activity (EC 4.3.1.18)
References, PMID: 20106978, 12393813, 24795622, 15536068

Reaction 7: SERINC3,5,(1,2,4) transport L-Ser from cytosol to plasma membrane
Equation: Ser [cytosol] => Ser [plasma membrane]
Catalyst: SERINC3,5,(1,2,4) [plasma membrane], molecular carrier activity
Where:
  SERINC3,5,(1,2,4) = any of serinc3, SERINC5, SERINC1, serinc2, SERINC4
References, PMID: 16120614, 26416733, 26703715

Reaction 8: L-serine => NH4(+) + pyruvate
Equation: Ser => NH4+ + PYR
Location: cytosol
Catalyst: PXLP-SDS dimers, L-serine ammonia-lyase activity (EC 4.3.1.17)
Where:
  PXLP-SDS dimers = any of PXLP-K41-SDS dimer, PXLP-K48-SDSL dimer
  PXLP-K41-SDS dimer = complex of 2 PXLP-K41-SDS
  PXLP-K41-SDS: with N6-pyridoxal phosphate-L-lysine at 41
  PXLP-K48-SDSL dimer = complex of 2 PXLP-K48-SDSL
  PXLP-K48-SDSL: with N6-pyridoxal phosphate-L-lysine at 48
References, PMID: 18342636, 16580895

Members (11): phgdh, psat1, psph, sds, sdsl, serinc1, serinc2, serinc3, serinc4, serinc5, srr

These steps make up the pathway: Serine metabolism
Reactome R-XTR-977347; GO: obsolete alpha-amino acid metabolic process (GO:1901605)

Part of: Amino acid and derivative metabolism

References, PMID: 15021249